# Protein export - Chryseobacterium taihuense
KEGG pathway ctai03060
Organism: Chryseobacterium taihuense (Prokaryotes > Bacteria > Bacteroidota > Chryseobacterium)
Derived from the reference map by orthology, which does not show that the pathway is active here.
Only part of this genome's gene assignments is listed here.
Class: Genetic Information Processing > Folding, sorting and degradation

Genes
- secA (NCTC12078_02082): preprotein translocase subunit SecA [K03070; EC 7.4.2.8]
- NCTC12078_02890: preprotein translocase subunit SecE [K03073]
- secG (NCTC12078_03335): Preprotein translocase band 1 subunit [K03075]
- secY (NCTC12078_01774): preprotein translocase subunit SecY [K03076]
- lepB (NCTC12078_02976): Signal peptidase I [K03100; EC 3.4.21.89]
- NCTC12078_01937: lipoprotein signal peptidase [K03101; EC 3.4.23.36]
- ffh (NCTC12078_00824): Fifty-four homolog [K03106; EC 3.6.5.4]
- ftsY (NCTC12078_03230): Cell division protein FtsY homolog [K03110]
- tatA (NCTC12078_01573): sec-independent protein translocase protein TatA [K03116]
- tatC2 (NCTC12078_00218): sec-independent protein translocase protein TatC [K03118]
- yajC (NCTC12078_02830): preprotein translocase subunit YajC [K03210]
- yidC (NCTC12078_02724): Oxa1Ec [K03217]
- secDF (NCTC12078_00424): bifunctional preprotein translocase subunit SecD/SecF [K12257]
